Organism: Gracilibacillus halotolerans. Proteins placed by automatic annotation (unreviewed entries).

Sub-pathway: UDP from UMP (UMPK route)
Step 1 of 1: UMP kinase (EC 2.7.4.22). Genes: pyrH (GGQ92_000235, A0A841RL53)
  UMP + ATP = UDP + ADP [RHEA:24400]

Sub-pathway: CTP from UDP
Step 2 of 2: CTP synthase (glutamine hydrolyzing) (EC 6.3.4.2). Genes: pyrG (GGQ92_001868, A0A841RR37)
  UTP + L-glutamine + ATP + H2O = CTP + L-glutamate + ADP + phosphate + 2 H(+) [RHEA:26426]
  L-glutamine + H2O = L-glutamate + NH4(+) [RHEA:15889]
  UTP + NH4(+) + ATP = CTP + ADP + phosphate + 2 H(+) [RHEA:16597]

Pathway: CTP biosynthesis via de novo pathway (pyrimidine metabolism) in Gracilibacillus halotolerans.
